MET Receptor Activation

Organism: Canis familiaris
Source: Reactome R-CFA-6806942

Inferred computationally, by protein orthology, from the curated human pathway; names of forms and residue numbers follow that pathway's proteins.

References, PMID: 21680714, 24823486, 15792801, 23626807, 15713485, 20670691, 20015050, 8208547, 15301554, 12464636, 16537482, 1655790, 15167892, 15218027, 7513258, 8302603

Part of: Signaling by MET

Steps in order:

(1) HPN heterodimer cleaves pro-HGF to form HGF dimer
Inputs: H2O + HGF
Outputs: HGF dimer
Compartment: extracellular region
Enzyme or catalyst: HPN heterodimer [plasma membrane], serine-type endopeptidase activity (EC 3.4.21.-)
Inhibited by: SPINT1,2
Where:
  HGF dimer = complex of HGF(495-728), HGF(32-494)
  HPN heterodimer = complex of HPN(163-417), HPN(1-162)
  SPINT1,2 = any of SPINT1, SPINT2
References, PMID: 9045658, 1280830, 15792801, 15324701, 1885621, 8346233, 9346890
Next: step 3

(2) HGFAC cleaves pro-HGF to form HGF dimer
Inputs: H2O + HGF
Outputs: HGF dimer
Compartment: extracellular region
Enzyme or catalyst: HGFAC dimer, serine-type endopeptidase activity (EC 3.4.21.-)
Inhibited by: SPINT1
Where:
  HGFAC dimer = complex of HGFAC(408-655), HGFAC(373-407)
References, PMID: 15713485
Next: step 3

(3) HGF dimer binds MET
Inputs: HGF dimer [extracellular region] + MET [plasma membrane]
Outputs: HGF dimer:MET [plasma membrane]
Inhibited by: Anti-MET MAbs:MET [plasma membrane]
Where:
  HGF dimer:MET = complex of HGF dimer, MET
  Anti-MET MAbs:MET = complex of MET, Anti-MET MAbs
  Anti-MET MAbs = any of MetMAb (8966), LY-2875358 (7748), ARGX-111 (C113802), SAIT301 (C119619)
References, PMID: 7854453, 9140397, 8197126, 15167892, 15218027, 7651534, 12726861, 7854452
Next: step 4

(4) MET receptor dimerizes
Inputs: 2 HGF dimer:MET
Outputs: HGF:MET dimer
Compartment: plasma membrane
Where:
  HGF:MET dimer = complex of 2 HGF dimer:MET
References, PMID: 15301554, 16537482, 15167892
Next: step 5

(5) MET dimers autophosphorylate
Inputs: 8 ATP [cytosol] + HGF:MET dimer [plasma membrane]
Outputs: HGF:p-Y1234,Y1235,Y1349,Y1356-MET dimer [plasma membrane] + 8 ADP [cytosol]
Enzyme or catalyst: HGF:MET dimer [plasma membrane], protein tyrosine kinase activity (EC 2.7.10.2)
Inhibited by: HGF:MET dimer:TKIs [plasma membrane]
Where:
  HGF:p-Y1234,Y1235,Y1349,Y1356-MET dimer = complex of 2 HGF dimer:p-Y1234,Y1235,Y1349,Y1356-MET
  HGF dimer:p-Y1234,Y1235,Y1349,Y1356-MET = complex of HGF dimer, p-Y1234,Y1235,Y1349,Y1356-MET
  p-Y1234,Y1235,Y1349,Y1356-MET: with O4'-phospho-L-tyrosine at 1234, O4'-phospho-L-tyrosine at 1235, O4'-phospho-L-tyrosine at 1349, O4'-phospho-L-tyrosine at 1356
  HGF:MET dimer:TKIs = complex of 2 Anti-MET TKIs, HGF:MET dimer
  Anti-MET TKIs = any of AMG-337, BMS-777607, XL184, INC280, PF2341066, XL 880, MGCD-265, E-7050, MK-2461, PHA-665752, AZD-6094, SGX-523, SU11274, tepotinib, MP470, OMO-1, ARQ-197
  AMG-337 = AMG-337 [Guide to Pharmacology:8913]
  BMS-777607 = BMS-777607 [Guide to Pharmacology:7953]
  XL184 = cabozantinib [Guide to Pharmacology:5887]
  INC280 = capmatinib [Guide to Pharmacology:7904]
  PF2341066 = crizotinib [Guide to Pharmacology:4903]
  XL 880 = foretinib [Guide to Pharmacology:5679]
  MGCD-265 = glesatinib [Guide to Pharmacology:9133]
  E-7050 = golvatinib [Guide to Pharmacology:7956]
  MK-2461 = MK-2461 [Guide to Pharmacology:7962]
  PHA-665752 = PHA-665752 [Guide to Pharmacology:5700]
  AZD-6094 = savolitinib [Guide to Pharmacology:9918]
  SGX-523 = SGX-523 [Guide to Pharmacology:5709]
  SU11274 = SU11274 [Guide to Pharmacology:5057]
  tepotinib = tepotinib [Guide to Pharmacology:8293]
  MP470 = amuvatinib [Guide to Pharmacology:7932]
  OMO-1 = OMO-1 [Guide to Pharmacology:10507]
  ARQ-197 = tivantinib [Guide to Pharmacology:7948]
References, PMID: 8208547, 1655790, 7513258, 8302603, 7708691
Leads on, in another pathway, to: MUC20 binds MET and inhibits GRB2 binding (in MET activates RAS signaling); Activated MET binds GAB1 (in MET activates PI3K/AKT signaling); Activated MET binds RANBP9 and SOS1 (in MET activates RAS signaling); PTK2 binds activated MET (in MET activates PTK2 signaling); CBL binds MET (in Negative regulation of MET activity); PTPRJ dephosphorylates MET (in Negative regulation of MET activity); PTPN1 and PTPN2 dephosphorylate MET (in Negative regulation of MET activity); MET binds TNS3 (in MET interacts with TNS proteins); MET binds TNS4 (in MET interacts with TNS proteins); STAT3 binds activated MET receptor (in MET activates STAT3); MET binds SHC1-2 (in MET activates RAS signaling); Activated MET recruits GRB2-1:SOS1 (in MET activates RAS signaling); MET binds RANBP10 (in MET activates RAS signaling); Activated MET binds GAB1 and GRB2 (in MET activates PI3K/AKT signaling)

Participating genes (10): 7748, 8966, C113802, C119619, HGF, HGFAC, HPN, MET, SPINT1, SPINT2